Organism: Leptospira gomenensis. Proteins placed by automatic annotation (unreviewed entries).

Sub-pathway: L-tryptophan from chorismate
Step 1 of 5: anthranilate synthase (EC 4.1.3.27). Genes: trpE (EHQ17_11480, A0A5F1Z0W3)
  chorismate + L-glutamine = anthranilate + pyruvate + L-glutamate + H(+) [RHEA:21732]
Step 2 of 5: anthranilate phosphoribosyltransferase (EC 2.4.2.18). Genes: trpD (EHQ17_15155, A0A5F1Z1A6)
  N-(5-phospho-beta-D-ribosyl)anthranilate + diphosphate = 5-phospho-alpha-D-ribose 1-diphosphate + anthranilate [RHEA:11768]
Step 3 of 5: phosphoribosylanthranilate isomerase (EC 5.3.1.24). Genes: trpF (EHQ17_06970, A0A5F1YST0)
  N-(5-phospho-beta-D-ribosyl)anthranilate = 1-(2-carboxyphenylamino)-1-deoxy-D-ribulose 5-phosphate [RHEA:21540]
Step 4 of 5: indole-3-glycerol-phosphate synthase (EC 4.1.1.48). Genes: trpC (EHQ17_13615, A0A5F1Y9L4)
  1-(2-carboxyphenylamino)-1-deoxy-D-ribulose 5-phosphate + H(+) = (1S,2R)-1-C-(indol-3-yl)glycerol 3-phosphate + CO2 + H2O [RHEA:23476]
Step 5 of 5: tryptophan synthase (EC 4.2.1.20). Genes: trpA (EHQ17_15305, A0A5F1Y808), trpB (EHQ17_15310, A0A5F1Z080)
  (1S,2R)-1-C-(indol-3-yl)glycerol 3-phosphate + L-serine = D-glyceraldehyde 3-phosphate + L-tryptophan + H2O [RHEA:10532]

Pathway: L-tryptophan biosynthesis (amino-acid biosynthesis) in Leptospira gomenensis.
